Organism: Acuticoccus sediminis. Proteins placed by automatic annotation (unreviewed entries).

Sub-pathway: S-methyl-5-thio-alpha-D-ribose 1-phosphate from S-methyl-5'-thioadenosine (phosphorylase route)
Step 1 of 1: S-methyl-5'-thioadenosine phosphorylase (EC 2.4.2.28). Genes: mtnP (DLJ53_20125, A0A8B2NWF4)
  S-methyl-5'-thioadenosine + phosphate = 5-(methylsulfanyl)-alpha-D-ribose 1-phosphate + adenine [RHEA:11852]

Sub-pathway: L-methionine from S-methyl-5-thio-alpha-D-ribose 1-phosphate
Step 1 of 6: S-methyl-5-thioribose-1-phosphate isomerase (EC 5.3.1.23). Genes: mtnA (DLJ53_19565, A0A8B2NUD0)
  5-(methylsulfanyl)-alpha-D-ribose 1-phosphate = 5-(methylsulfanyl)-D-ribulose 1-phosphate [RHEA:19989]
  5-deoxy-alpha-D-ribose 1-phosphate = 5-deoxy-D-ribulose 1-phosphate [RHEA:61296]

Pathway: L-methionine biosynthesis via salvage pathway (amino-acid biosynthesis) in Acuticoccus sediminis.
